Vitamin B2 metabolism in Coprococcus sp HPP0074
Subsystem of AGORA2 Coprococcus sp HPP0074, a genome-scale metabolic model of Coprococcus sp HPP0074, version 2.01. It holds 3 reactions and 6 genes.

reaction | equation | compartment | EC | gene rule | PMID
GTP diphosphokinase | ATP + GTP => AMP + Guanosine 3-diphosphate 5-triphosphate + H+ | cytosol | 2.7.6.5 | HMPREF1215_RS08270 or (HMPREF1215_RS01780 or HMPREF1215_RS00300 or HMPREF1215_RS00420 or HMPREF1215_RS05170) | -
Riboflavin Kinase | ATP + Riboflavin => ADP + FMN + H+ | cytosol | 2.7.1.26 | HMPREF1215_RS05490 and HMPREF1215_RS05490 | -
FMN Adenylyltransferase | ATP + FMN + H+ => FAD + Diphosphate | cytosol | 2.7.7.2 | HMPREF1215_RS05490 and HMPREF1215_RS05490 | -

Genes: HMPREF1215_RS05490, HMPREF1215_RS08270, HMPREF1215_RS01780, HMPREF1215_RS00300, HMPREF1215_RS00420, HMPREF1215_RS05170